FAD biosynthesis in Leucobacter insecticola

Class: Cofactor biosynthesis. Proteins placed by automatic annotation (unreviewed entries).

Sub-pathway: FAD from FMN
Step 1 of 1: FAD synthase (EC 2.7.7.2); riboflavin kinase (EC 2.7.1.26). Genes: G7067_05045 (A0A6G8FHU1)
  FMN + ATP + H(+) = FAD + diphosphate [RHEA:17237]
  riboflavin + ATP = FMN + ADP + H(+) [RHEA:14357]
